Organism: Arachis ipaensis
Source: PlantRegMap
Method: promoter scan with the factor's binding motif, no further support

Genes with the motif in their promoter (508):
Araip.05HR5, Araip.06YT6, Araip.081EX, Araip.093NU, Araip.0CI34, Araip.0HI3Y, Araip.0K4YX, Araip.0V1I2, Araip.11U57, Araip.11Y3M, Araip.125PT, Araip.12ACR, Araip.168B4, Araip.171V2, Araip.17Z4K, Araip.189VB, Araip.1AA3H, Araip.1IU9M, Araip.1V67D, Araip.1WD2C, Araip.1YA80, Araip.20UTP, Araip.222KW, Araip.24YLP, Araip.255Y5,
Araip.26AQ8, Araip.275XA, Araip.29K1M, Araip.2CJ7I, Araip.2FA65, Araip.2FG6G, Araip.2K13U, Araip.2KK1Y, Araip.2LY2X, Araip.2Q7RI, Araip.2R04N, Araip.2R80W, Araip.2SE7J, Araip.2XW37, Araip.2Z4HD, Araip.34FQH, Araip.37ILI, Araip.37L82, Araip.37QBR, Araip.38KWX, Araip.3CP6N, Araip.3FK0B, Araip.3GI2V, Araip.3GT2G, Araip.3HT9Z,
Araip.3LM74, Araip.3NQ7F, Araip.3V40A, Araip.3V5MT, Araip.3VU90, Araip.43TCZ, Araip.440M0, Araip.45E81, Araip.48Y96, Araip.49P2Y, Araip.49UUM, Araip.4D0TN, Araip.4GU0X, Araip.4J4F1, Araip.4L2JI, Araip.4NS5K, Araip.4R50F, Araip.4V73C, Araip.4V899, Araip.510K0, Araip.51XQ9, Araip.52LTS, Araip.53YXG, Araip.543YB, Araip.54FBG,
Araip.55BM4, Araip.595JK, Araip.59C16, Araip.59XI3, Araip.5A2YM, Araip.5I8PP, Araip.5N036, Araip.5PK3U, Araip.5R68H, Araip.5TM9A, Araip.5W256, Araip.5XK34, Araip.60QX2, Araip.60WE7, Araip.615R2, Araip.61GU3, Araip.64YG7, Araip.65IF5, Araip.67E2P, Araip.69GAG, Araip.6A18Q, Araip.6HA0I, Araip.6I2X7, Araip.6L91R, Araip.6M1AT,
Araip.6RR9T, Araip.6SY94, Araip.6W639, Araip.6X4YK, Araip.6YC9R, Araip.7095E, Araip.71Y2N, Araip.72V8C, Araip.73LTV, Araip.74LBQ, Araip.7NE8Z, Araip.7T7AZ, Araip.801PH, Araip.80E2A, Araip.81KVR, Araip.82FMF, Araip.84L6B, Araip.86URV, Araip.87F8U, Araip.89X04, Araip.8B7U9, Araip.8M6ZT, Araip.8P7AN, Araip.8Q1DE, Araip.8T2GL,
Araip.8UV2N, Araip.8X8D0, Araip.8Z50S, Araip.901YW, Araip.92SR5, Araip.953R9, Araip.95TR1, Araip.967BH, Araip.96H97, Araip.9AH94, Araip.9AM0I, Araip.9K0LI, Araip.9N505, Araip.9NQ60, Araip.9P68U, Araip.9QV6N, Araip.9SB9D, Araip.A06AV, Araip.A0ZM4, Araip.A10Y8, Araip.A242D, Araip.A2GRU, Araip.A4PK5, Araip.A75P3, Araip.A77LH,
Araip.AA42A, Araip.AG3WT, Araip.AIV0U, Araip.ASJ70, Araip.AUQ67, Araip.AZ0DK, Araip.B2WGG, Araip.B3LJ0, Araip.B64IR, Araip.BJ5NT, Araip.BKS1A, Araip.BSU9X, Araip.BTF4S, Araip.BX6W9, Araip.C2L0G, Araip.C3YP1, Araip.C7AFU, Araip.CDY30, Araip.CF2W6, Araip.CI0NE, Araip.CJ33P, Araip.CS35C, Araip.CV0NU, Araip.D5D0J, Araip.D72JW,
Araip.D8R69, Araip.D9UZ7, Araip.DE3GS, Araip.DEZ7Q, Araip.DH1Z0, Araip.DHF15, Araip.DJ95Q, Araip.DXH16, Araip.DXM4X, Araip.E06CP, Araip.E4IHP, Araip.E6TMS, Araip.E6Y7U, Araip.E928X, Araip.EDZ8Q, Araip.EJM5I, Araip.EW6R1, Araip.F0KUP, Araip.F1VEA, Araip.F37W0, Araip.F5K2U, Araip.F648R, Araip.F75FF, Araip.F8D9E, Araip.F9HUY,
Araip.FB3GC, Araip.FCG3Z, Araip.FDN2A, Araip.FL2GC, Araip.FST79, Araip.FW7GM, Araip.FWJ1K, Araip.G1LNQ, Araip.G4LIH, Araip.G7JAX, Araip.GJ01I, Araip.GMD3X, Araip.GT5WK, Araip.GTR7Z, Araip.H38XD, Araip.H3JD3, Araip.H3TVG, Araip.H444F, Araip.H4VZT, Araip.H4YUS, Araip.H55D8, Araip.HFP3G, Araip.HK5CX, Araip.HPY1T, Araip.HTQ91,
Araip.HU4MW, Araip.HU5JH, Araip.HU9EV, Araip.HW6F4, Araip.I07Z2, Araip.I0V01, Araip.I142F, Araip.I1Y1S, Araip.I2R2K, Araip.I3PYP, Araip.I5B7B, Araip.I6NP0, Araip.I7XUT, Araip.I8PEV, Araip.I8X4Y, Araip.I9BE2, Araip.IA188, Araip.IFR9U, Araip.IGC50, Araip.IHB0P, Araip.II6PL, Araip.IJP4H, Araip.IM0DR, Araip.IPN6B, Araip.IUX0R,
Araip.IY8RA, Araip.IZ0KD, Araip.J17WG, Araip.J1Q2N, Araip.J5AQH, Araip.J6EHX, Araip.J74XR, Araip.J79NL, Araip.J7VEI, Araip.J9V7S, Araip.JAA8I, Araip.JE19H, Araip.JEL3V, Araip.JEU2G, Araip.JFP0K, Araip.JH4MY, Araip.JMK7Q, Araip.JN7ZH, Araip.JNA2K, Araip.JZ7FC, Araip.K0ZCI, Araip.K116B, Araip.K2NLH, Araip.K3BGV, Araip.K6U61,
Araip.K7ISF, Araip.K9L0K, Araip.KB7JG, Araip.KCC1D, Araip.KDZ35, Araip.KN8I1, Araip.KS1GL, Araip.KW504, Araip.KWY24, Araip.KX9VE, Araip.L03GB, Araip.L2RNJ, Araip.L3BA0, Araip.L3SF9, Araip.L45C2, Araip.L4JS6, Araip.L66QB, Araip.L69HC, Araip.LCG1X, Araip.LCN5D, Araip.LI0LS, Araip.LK644, Araip.LM8R6, Araip.LT6XQ, Araip.M03ER,
Araip.M1NAC, Araip.M3W1E, Araip.M7K26, Araip.M800H, Araip.M80H6, Araip.MIK3D, Araip.MN08P, Araip.MXV6P, Araip.N10LP, Araip.N63I9, Araip.N9KRJ, Araip.NDF3H, Araip.NF91E, Araip.NFG02, Araip.NGS4U, Araip.NM5LZ, Araip.NP0MM, Araip.NS24Q, Araip.NVV81, Araip.NZA95, Araip.P03Z0, Araip.P1JLL, Araip.P2E78, Araip.P3DTL, Araip.P3K3I,
Araip.P3N5L, Araip.P6GC3, Araip.P755X, Araip.P8BM9, Araip.P9Z95, Araip.PBH8Z, Araip.PF1GL, Araip.PFN86, Araip.PH7X0, Araip.PNT7C, Araip.PQ9LA, Araip.PS0KV, Araip.PT0MJ, Araip.PUL3B, Araip.PVZ7B, Araip.PZB7W, Araip.Q0PDK, Araip.Q46ZP, Araip.Q5GF1, Araip.Q5YN4, Araip.Q5ZDX, Araip.Q66LB, Araip.Q6AIB, Araip.Q71E3, Araip.Q73BM,
Araip.Q756V, Araip.Q75IR, Araip.Q8AGF, Araip.Q8LR5, Araip.Q9N4T, Araip.QAB9D, Araip.QEE5K, Araip.QF3PE, Araip.QGN56, Araip.QLB39, Araip.QLB7C, Araip.QRV7L, Araip.QU06Y, Araip.QUX0P, Araip.QV64G, Araip.QX0YF, Araip.QXV0R, Araip.R006S, Araip.R38XP, Araip.R4D3I, Araip.R83UM, Araip.RA5YF, Araip.RAD53, Araip.RAU96, Araip.RC7F8,
Araip.RDR2Q, Araip.RK3HY, Araip.RL9X4, Araip.RM2KP, Araip.RMR3R, Araip.RRG6P, Araip.RT09N, Araip.RX1K9, Araip.RYA49, Araip.RZ6EX, Araip.S34TP, Araip.S3J3P, Araip.S4N8U, Araip.S4T15, Araip.S7H0U, Araip.S9IY4, Araip.SB0RW, Araip.SF5N0, Araip.SGX0M, Araip.SI1H8, Araip.SIG08, Araip.SN69I, Araip.SWG9K, Araip.SX3S7, Araip.T1YIW,
Araip.T3R6N, Araip.T6BHE, Araip.T8K38, Araip.TE5VV, Araip.TGT45, Araip.TGX2Y, Araip.TJ3T3, Araip.TM7W8, Araip.TSV3B, Araip.TTJ8U, Araip.TTM09, Araip.TU2F5, Araip.TU8SG, Araip.U0WXJ, Araip.U0YME, Araip.U3Y9R, Araip.U5NH7, Araip.U70IH, Araip.U7DKE, Araip.U7ZVD, Araip.U8CYP, Araip.UE8MJ, Araip.UGG4B, Araip.UP2FG, Araip.US434,
Araip.UT0YW, Araip.UV71X, Araip.UV7J1, Araip.UY9SG, Araip.UZ8T0, Araip.V510X, Araip.V7P6Y, Araip.V9W0G, Araip.VAQ9Z, Araip.VDJ8E, Araip.VFM8P, Araip.VK5KG, Araip.VR6JI, Araip.VS99S, Araip.VV1RA, Araip.VZG69, Araip.VZU7Q, Araip.W027Q, Araip.W0CFB, Araip.W4U3Q, Araip.W8E6Z, Araip.W8SB4, Araip.WC4AJ, Araip.WGC44, Araip.WP1GX,
Araip.WQ37R, Araip.WS2K0, Araip.WU3BD, Araip.WV9PM, Araip.WZI3Z, Araip.X0AD5, Araip.X44L1, Araip.X66EN, Araip.X70DW, Araip.X73BM, Araip.X7MTU, Araip.X840B, Araip.X8JMI, Araip.X95WJ, Araip.XA53R, Araip.XB1GI, Araip.XI66D, Araip.XJ3T4, Araip.XKK2K, Araip.XL9UX, Araip.XM8QD, Araip.XQZ4I, Araip.XT73T, Araip.XVB45, Araip.XX8PX,
Araip.XX8XH, Araip.XXM5U, Araip.Y03QP, Araip.Y1BHQ, Araip.Y1FMZ, Araip.Y46N0, Araip.Y4D4P, Araip.Y4YKI, Araip.Y9NJG, Araip.YA2KV, Araip.YE4AP, Araip.YEZ2K, Araip.YG0WW, Araip.YMT1Q, Araip.YRG4U, Araip.YT4TB, Araip.YVD33, Araip.YW6X3, Araip.Z0XNP, Araip.Z0Z1W, Araip.Z2M00, Araip.Z2PDR, Araip.Z4FXM, Araip.Z5C07, Araip.Z6ZPD,
Araip.Z7SA4, Araip.Z8B8L, Araip.ZBM8Y, Araip.ZF6MC, Araip.ZH9GA, Araip.ZS74A, Araip.ZS7LJ, Araip.ZSR5K

Regulon: Araip.PU48P targets
